# Base excision repair - Streptomyces sirii
KEGG pathway ssir03410
Organism: Streptomyces sirii (Prokaryotes > Bacteria > Actinomycetota > Streptomyces)
Derived from the reference map by orthology, which does not show that the pathway is active here.
Only part of this genome's gene assignments is listed here.
Class: Genetic Information Processing > Replication and repair

Genes
* ligA (WAB15_28605): DNA ligase (NAD+) [K01972; EC 6.5.1.2]
* polA (WAB15_11250): DNA polymerase I [K02335; EC 2.7.7.7]
* mug (WAB15_36705): double-stranded uracil-DNA glycosylase [K03649; EC 3.2.2.28]
* WAB15_12365: DNA-formamidopyrimidine glycosylase family protein [K10563; EC 3.2.2.23, 4.2.99.18]
* nth (WAB15_22830): endonuclease III [K10773; EC 3.2.2.-, 4.2.99.18]
* WAB15_32860: AlkA N-terminal domain-containing protein [K13529; EC 3.2.2.21]
* WAB15_37260: AlkA N-terminal domain-containing protein [K13529; EC 3.2.2.21]
